D-alanine biosynthesis in Glaciihabitans arcticus

Class: Amino-acid biosynthesis. Proteins placed by automatic annotation (unreviewed entries).

Sub-pathway: D-alanine from L-alanine
Step 1 of 1: alanine racemase (EC 5.1.1.1). Genes: alr (EYE40_09235, A0A4Q9GWH2), alr (EYE40_10550, A0A4Q9GZG1)
  L-alanine = D-alanine [RHEA:20249]
